Organism: Nitrospina gracilis 3/211. Proteins placed by automatic annotation (unreviewed entries).

Sub-pathway: phenylpyruvate from prephenate
Step 1 of 1: prephenate dehydratase (EC 4.2.1.51); chorismate mutase (EC 5.4.99.5). Genes: pheA (NITGR_170084, M1YX12)
  prephenate + H(+) = 3-phenylpyruvate + CO2 + H2O [RHEA:21648]
  chorismate = prephenate [RHEA:13897]

Pathway: L-phenylalanine biosynthesis (amino-acid biosynthesis) in Nitrospina gracilis 3/211.
